Organism: Sphenodon punctatus. Proteins placed by automatic annotation (unreviewed entries).

Sub-pathway: pyruvate from L-alanine
Step 1 of 1: alanine transaminase (EC 2.6.1.2). Genes: ENSSPUG00000016968.1 (A0A8D0HDI2), ENSSPUG00000018182.1 (A0A8D0HFZ5)
  L-alanine + 2-oxoglutarate = pyruvate + L-glutamate [RHEA:19453]

Pathway: L-alanine degradation via transaminase pathway (amino-acid degradation) in Sphenodon punctatus.
